trehalose degradation II (cytosolic)

Organism: Citrus sinensis
Source: SweetorangeCyc enzyme list, placed on PMN pathways by enzyme name (computationally predicted pathway/genome database)

Steps:
1. α,α-trehalose + H2O => β-D-glucopyranose + α-D-glucopyranose (EC 3.2.1.28; TREHALA-RXN; location: periplasm (sensu Gram-negative Bacteria), cytosol)
   enzyme: trehalase, encoded by ORANGE1.1G037772M.G, ORANGE1.1G041103M.G, ORANGE1.1G047407M.G
2. D-glucopyranose + ATP => D-glucopyranose 6-phosphate + ADP + H+ (EC 2.7.1.1, 2.7.1.2; GLUCOKIN-RXN)
   enzyme: hexokinase, encoded by ORANGE1.1G038487M.G, ORANGE1.1G011283M.G, ORANGE1.1G024706M.G, ORANGE1.1G010456M.G, ORANGE1.1G010895M.G, ORANGE1.1G011505M.G

Genes (9): ORANGE1.1G037772M.G, ORANGE1.1G041103M.G, ORANGE1.1G047407M.G, ORANGE1.1G038487M.G, ORANGE1.1G011283M.G, ORANGE1.1G024706M.G, ORANGE1.1G010456M.G, ORANGE1.1G010895M.G, ORANGE1.1G011505M.G

Identifier: PWY0-1182
Pathway class: Trehalose Degradation
Linked pathways: α,α-trehalose -> trehalose biosynthesis I; β-D-glucose 6-phosphate -> glycolysis I (from glucose 6-phosphate)
Evidence in the reference record: experimental

Summary (from the reference record of this pathway):
General information: Until recently, the existence of α,α-trehalose (a disaccharide widespread among microorganisms and invertebrates and involved in stress protection, particularly with regard to desiccation, freezing, and heat stress), in vascular plants was under debate. However, trehalose has since been shown to be present in Arabidopsis [PMID 11161063, 11520870]. Trehalase, the enzyme activity that hydrolyses α,α-trehalose, is present in all organs of higher plants, with the highest activities in flowers. In Arabidopsis, trehalase activity is present in multiple tissues and it is particularly high in flowers [PMID 11161063]. In Arabidopsis, the formation of Clubroot, a disease characterized by stunted growth and by gall formation in the root system of infected plants, resulted in a strong increase in trehalase activity in the roots (including the hypocotyls) [PMID 12118885].
